A KEGG organism pathway
Organism: Acinetobacter colistiniresistens (Prokaryotes > Bacteria > other Gammaproteobacteria > Acinetobacter)
Projected from a reference pathway through KEGG orthologs, so not all of it need apply to this organism.

Reactions:
- L-Alanine <=> D-Alanine (R00401, EC 5.1.1.1). Catalysed by alanine racemase: alr (NQU59_02860), alr (NQU59_15410).
- D-Alanine => D-Alanyl-D-alanine. ATP + 2 D-Alanine <=> ADP + Orthophosphate + D-Alanyl-D-alanine (R01150, EC 6.3.2.4). Catalysed by D-alanine-D-alanine ligase: NQU59_04170.
- D-Glutamine => D-Glutamate. D-Glutamine + H2O <=> D-Glutamate + Ammonia (R01579, EC 3.5.1.2). Catalysed by glutaminase: NQU59_16340.
- D-Glutamate => UDP-N-acetylmuramoyl-L-alanyl-D-glutamate. ATP + UDP-N-acetylmuramoyl-L-alanine + D-Glutamate <=> ADP + Orthophosphate + UDP-N-acetylmuramoyl-L-alanyl-D-glutamate (R02783, EC 6.3.2.9). Catalysed by UDP-N-acetylmuramoylalanine--D-glutamate ligase: murD (NQU59_02055).
- L-Glutamate <=> D-Glutamate (R00260, EC 5.1.1.3). Catalysed by glutamate racemase: murI (NQU59_01405).
- D-Serine <=> Pyruvate. D-Serine <=> Pyruvate + Ammonia (R00221, EC 4.3.1.18). Catalysed by D-serine dehydratase: NQU59_12125.
- D-Phenylalanine => Phenylpyruvate. D-Phenylalanine + H2O + Quinone <=> Phenylpyruvate + Ammonia + Hydroquinone (R01374, EC 1.4.5.1). Catalysed by D-amino-acid dehydrogenase: NQU59_02865, NQU59_12225.
- LL-2,6-Diaminoheptanedioate <=> meso-2,6-Diaminoheptanedioate (R02735, EC 5.1.1.7). Catalysed by diaminopimelate epimerase: dapF (NQU59_16290).
- meso-2,6-Diaminoheptanedioate => L-Lysine. meso-2,6-Diaminoheptanedioate <=> L-Lysine + CO2 (R00451, EC 4.1.1.20). Catalysed by diaminopimelate decarboxylase: lysA (NQU59_16295).

Name of this pathway: D-Amino acid metabolism - Acinetobacter colistiniresistens
KEGG pathway acoi00470
Class: Metabolism > Metabolism of other amino acids
